gibberellin biosynthesis II (early C-3 hydroxylation)

Organism: Humulus lupulus
Source: HopCyc enzyme list, placed on PMN pathways by enzyme name (computationally predicted pathway/genome database)

Identifier: PWY-5036
Pathway class: Gibberellin biosynthesis
Linked pathways: gibberellin A15 (open lactone form) -> gibberellin biosynthesis I (non C-3, non C-13 hydroxylation); gibberellin A12 -> GA12 biosynthesis
Evidence in the reference record: experimental
References: PMID 2236013

Summary (from the reference record of this pathway):
General information: At the time of this review, 136 fully characterized gibberellins (starting with GA1 [PMID 5638147]) have been identified in more than a hundred vascular plant species, seven bacteria and seven fungi [PMID 11986764]. Of these gibberellins only a few have biological activity. Many of the GAs identified early in the history of the discovery of these hormones are the ones which possess the highest biological activity. These include GA1, GA3, GA4, GA5, GA6 and GA7. GA1 is the most active GA for stem elongation in Zea mays and Pisum sativum, while GA4 is the most active GA in Cucurbitaceae and in Arabidopsis thaliana. GA3 (gibberellic acid), on the other hand, has been identified in more than 40 plants and is the major GA in the fungus Gibberella fujikuroi. GA3 is used commercially to promote seed germination, stem elongation and fruit growth. In Lolium, GA5 and GA6 have been shown to enhance flowering, whilst GA1 and GA4 enhanced stem elongation [PMID 12475622]. Gibberellins are diterpenes which, in higher plants, are synthesized in the plastids from glyceraldehyde-3-phosphate and pyruvate via the isopentenyl diphosphate (IPP). They all have either 19 or 20 carbon units grouped into either four or five ring systems (see C20 skeleton and C19 skeleton, respectively). The fifth ring is a lactone ring. GAs containing a tetracyclic ent-gibberellane structure (C20 skeleton) are called C20-GAs, whereas GAs containing a pentacyclic 20-nor-ent-gibberellane structure (C19 skeleton) are called C19-GAs. C20-GAs do not usually have biological activity but can be metabolized to active C19-GAs (note that not all C19-GAs are bioactive). Gibberellins are believed to be synthesized in young tissues of the shoot and also the developing seed. It is uncertain whether young root tissues also produce gibberellins. There is also some evidence that leaves may be the source of some biosynthesis. Active gibberellins show many physiological effects, each depending on the type of gibberellin present as well as the species of plant. Some of the physiological processes stimulated by gibberellins are: i) stimulation of stem elongation by stimulating cell division and elongation, ii) stimulation of bolting/flowering in response to long days, iii) interruption of seed dormancy in plants requiring stratification or light to induce germination, iv) stimulation of enzyme production (α-amylases) in germinating cereal grains for mobilization of seed reserves, v) induction of maleness in dioecious flowers (sex expression), vi) parthenocarpic (seedless) fruit development, and vii) delay of senescence in leaves and citrus fruits. Certain commercial chemicals which are used to stunt growth do so in part because they block the synthesis of gibberellins. Some of these chemicals are phosphon D, amo-1618, cycocel, ancymidol and paclobutrazol (more inhibitors of GA biosynthesis can be found in ). During active growth, the plant will maintain gibberellin homeostasis by metabolizing most gibberellins by rapid hydroxylation to inactive conjugates. Active gibberellin A3 is degraded much slower which helps to explain the symptoms observed in the disease bakanae caused by the rice pathogen Gibberella fujikuroi. This pathogen produces large amounts of GA3 which it secretes. Inactive conjugates might be stored or translocated via the phloem and xylem before their release (activation) at the proper time and in the proper tissue. This pathway: GA12, the first true gibberellin is synthesized in plastids (see GA12 biosynthesis). It is then further oxidized in the cytosol to a wide range of gibberellins. Depending on the sequence of hydroxylation at the 3β- and 13-positions, parallel pathways branch from GA12 to the C19-GAs, the number and prevalence of these branch pathways varying from species to species. The presence of the early C3-hydroxylation branch pathway, a pathway originating from GA12 and leading to the hydroxylated C19 GA4 via formation of GA14 has been demonstrated in particular in the developing seedlings and endosperm of the pumpkin Cucurbita maxima [PMID 6126862, 9286114]. It was also shown that GA15 could be the subject of C3-hydroxylation, thereby linking the C-3 hydroxylation pathway to the gibberellin biosynthesis I (non C-3, non C-13 hydroxylation). Enzymes: The reactions of this pathway are catalyzed by 2-oxoglutarate-dependent dioxygenases. The first enzyme, gibberellin 3β-hydroxylase catalyzes the hydroxylation of the C-3 carbon of GA12 or GA15. These enzymes generally have broad spectrum of substrates and do not therefore specifically catalyze the early C-3 hydroxylation but also the 3β-hydroxylation reactions of late C-3 hydroxylation pathways. (Note: one pumpkin enzyme encoded by G-9087, however, was shown to specifically catalyze the late C-3 hydroxylation of GA9 to GA4). Gibberellin 20-oxidase, catalyzes the removal of C-20, thereby forming the C19-skeleton in GA4. This enzyme performs the sequential oxidation of C-20 to the alcohol and aldehyde, followed by the removal of the C atom through formation of the 4, 10-lactone ring. The alcohol intermediates (GA15 and GA37) must be in their open lactone form (free alcohol) to be catalyzed by the enzyme. Those gibberellins are however extracted from plants in their closed δ-lactone form (gibberellin A15 (closed lactone form) and gibberellin A37 (closed lactone form)) which is no longer oxidized by GA20-oxidases. Although it is not certain whether this form occurs naturally in planta or is an artifact of the extraction procedure, it is interesting to note that spinach cell-free extracts contain an enzyme able to catalyze the conversion of the δ-lactone form to some free alcohol forms.

Reactions in order:
1. gibberellin A12 + 2-oxoglutarate + dioxygen => gibberellin A14 + succinate + CO2 (EC 1.14.11; RXN-6544)
   no enzyme is linked to this step in the database
2. gibberellin A14 + dioxygen + 2-oxoglutarate => gibberellin A37 + CO2 + succinate (EC 1.14.11; RXN-7589)
   enzyme: (gibberellin-14), 2-oxoglutarate:oxygen oxidoreductase, encoded by 001147F.G27
3. gibberellin A15 (open lactone form) + 2-oxoglutarate + dioxygen => gibberellin A37 + succinate + CO2 (EC 1.14.11; RXN-6522)
   no enzyme is linked to this step in the database
4. gibberellin A37 + 2-oxoglutarate + dioxygen => gibberellin A36 + succinate + CO2 + H2O (EC 1.14.11; RXN-7590)
   no enzyme is linked to this step in the database
   follows step 2
5. gibberellin A36 + dioxygen + 2-oxoglutarate + NADP+ => gibberellin A4 + succinate + 2 CO2 + NADPH (EC 1.14.11; RXN-7591)
   enzyme: (gibberellin-36), 2-oxoglutarate:oxygen oxidoreductase, encoded by 001147F.G27

Genes (1): 001147F.G27
